Vesicle trafficking > exocytic trafficking > secretory vesicle trafficking > ECHIDNA-YIP trafficking complex
Secale cereale, MapMan bin assignment (PLAZA 5.0)

Identifier: 22.5.3.2
Parent bin: Vesicle trafficking > exocytic trafficking > secretory vesicle trafficking
Child terms with annotated genes: Vesicle trafficking > exocytic trafficking > secretory vesicle trafficking > ECHIDNA-YIP trafficking complex > component ECHIDNA (1); Vesicle trafficking > exocytic trafficking > secretory vesicle trafficking > ECHIDNA-YIP trafficking complex > component YIP4 (2); Vesicle trafficking > exocytic trafficking > secretory vesicle trafficking > ECHIDNA-YIP trafficking complex > component YIP5 (1)

Vesicle trafficking > exocytic trafficking > secretory vesicle trafficking > ECHIDNA-YIP trafficking complex > component ECHIDNA (1):
- GWHGASIY001391

Vesicle trafficking > exocytic trafficking > secretory vesicle trafficking > ECHIDNA-YIP trafficking complex > component YIP4 (2):
GWHGASIY003585, GWHGASIY016813

Vesicle trafficking > exocytic trafficking > secretory vesicle trafficking > ECHIDNA-YIP trafficking complex > component YIP5 (1):
- GWHGASIY015149
